Organism: Ramlibacter rhizophilus. Proteins placed by automatic annotation (unreviewed entries).

Sub-pathway: GMP from XMP (L-Gln route)
Step 1 of 1: GMP synthase (glutamine-hydrolyzing) (EC 6.3.5.2). Genes: guaA (EZ242_04150, A0A4Z0C383)
  XMP + L-glutamine + ATP + H2O = GMP + L-glutamate + AMP + diphosphate + 2 H(+) [RHEA:11680]

Pathway: GMP biosynthesis (purine metabolism) in Ramlibacter rhizophilus.
